Isopentenyl diphosphate biosynthesis via mevalonate pathway in Spathaspora passalidarum NRRL Y-27907

Class: Isoprenoid biosynthesis. Proteins placed by automatic annotation (unreviewed entries).

Sub-pathway: isopentenyl diphosphate from (R)-mevalonate
Step 1 of 3: mevalonate kinase (EC 2.7.1.36). Genes: SPAPADRAFT_62907 (G3AS51)
  (R)-mevalonate + ATP = (R)-5-phosphomevalonate + ADP + H(+) [RHEA:17065]
Step 2 of 3: phosphomevalonate kinase (EC 2.7.4.2). Genes: SPAPADRAFT_132799 (G3AGU0)
  (R)-5-phosphomevalonate + ATP = (R)-5-diphosphomevalonate + ADP [RHEA:16341]
Step 3 of 3: diphosphomevalonate decarboxylase (EC 4.1.1.33). Genes: SPAPADRAFT_132255 (G3AGP2)
  (R)-5-diphosphomevalonate + ATP = isopentenyl diphosphate + ADP + CO2 + phosphate [RHEA:23732]
